HLX
Organism: Homo sapiens
Modification: phosphorylation
Evidence: text mining, prediction, high-throughput screens or automatic expansion of pathway diagrams; not curated as such by hand; the effect may be indirect
Protein name: H2.0-like homeobox protein

Proteins and sites reported downstream:
1. STAT4: Tyr693 [NCI-PID; PMID 17110450]